Organism: Otariodibacter oris Baika1, genome GCF_009684715.1 (Gammaproteobacteria); 17 of 20 orthologous groups of one pathway present.

- PurF, Glutamine phosphoribosylpyrophosphate amidotransferase (COG0034; EC 2.4.2.14): A6A10_RS03570 (WP_121121912.1, 505 aa)
  5-phospho-beta-D-ribosylamine + L-glutamate + diphosphate = 5-phospho-alpha-D-ribose 1-diphosphate + L-glutamine + H2O
- PurD, Phosphoribosylamine-glycine ligase (COG0151; EC 6.3.4.13): A6A10_RS06290 (WP_121120881.1, 427 aa)
  5-phospho-beta-D-ribosylamine + glycine + ATP = N(1)-(5-phospho-beta-D-ribosyl)glycinamide + ADP + phosphate + H(+)
- PurN, Folate-dependent phosphoribosylglycinamide formyltransferase (COG0299; EC 2.1.2.2): A6A10_RS02505 (WP_121123515.1, 213 aa)
  N(1)-(5-phospho-beta-D-ribosyl)glycinamide + (6R)-10-formyltetrahydrofolate = N(2)-formyl-N(1)-(5-phospho-beta-D-ribosyl)glycinamide + (6S)-5,6,7,8-tetrahydrofolate + H(+)
- PurT, Formate-dependent phosphoribosylglycinamide formyltransferase (COG0027; EC 2.1.2.-): A6A10_RS06075 (WP_121120959.1, 393 aa)
- PurU, Formyltetrahydrofolate hydrolase (COG0788; EC 3.5.1.10): A6A10_RS03740 (WP_121121848.1, 278 aa)
  (6R)-10-formyltetrahydrofolate + H2O = (6S)-5,6,7,8-tetrahydrofolate + formate + H(+)
- PurL1, Phosphoribosylformylglycinamidine (FGAM) synthase, synthetase domain (COG0046; EC 6.3.5.3): A6A10_RS01285 (WP_121124351.1, 1298 aa)
  N(2)-formyl-N(1)-(5-phospho-beta-D-ribosyl)glycinamide + L-glutamine + ATP + H2O = 2-formamido-N(1)-(5-O-phospho-beta-D-ribosyl)acetamidine + L-glutamate + ADP + phosphate + H(+)
- PurL2, Phosphoribosylformylglycinamidine (FGAM) synthase, glutamine amidotransferase domain (COG0047; EC 6.3.5.3): A6A10_RS01285 (WP_121124351.1, 1298 aa)
  N(2)-formyl-N(1)-(5-phospho-beta-D-ribosyl)glycinamide + L-glutamine + ATP + H2O = 2-formamido-N(1)-(5-O-phospho-beta-D-ribosyl)acetamidine + L-glutamate + ADP + phosphate + H(+)
- PurM, Phosphoribosylaminoimidazole (AIR) synthetase (COG0150; EC 6.3.3.1): A6A10_RS02510 (WP_229583613.1, 343 aa)
  2-formamido-N(1)-(5-O-phospho-beta-D-ribosyl)acetamidine + ATP = 5-amino-1-(5-phospho-beta-D-ribosyl)imidazole + ADP + phosphate + H(+)
- PurK, Phosphoribosylaminoimidazole carboxylase (NCAIR synthetase) (COG0026; EC 6.3.4.18): A6A10_RS03765 (WP_121121838.1, 365 aa)
  5-amino-1-(5-phospho-beta-D-ribosyl)imidazole + hydrogencarbonate + ATP = 5-carboxyamino-1-(5-phospho-D-ribosyl)imidazole + ADP + phosphate + 2 H(+)
- PurE, Phosphoribosylcarboxyaminoimidazole (NCAIR) mutase (COG0041; EC 5.4.99.18): A6A10_RS03770 (WP_121121836.1, 164 aa)
  5-carboxyamino-1-(5-phospho-D-ribosyl)imidazole + H(+) = 5-amino-1-(5-phospho-D-ribosyl)imidazole-4-carboxylate
- PurC, Phosphoribosylaminoimidazole-succinocarboxamide (SAICAR) synthase (COG0152; EC 6.3.2.6): A6A10_RS08555 (WP_121123838.1, 285 aa)
  5-amino-1-(5-phospho-D-ribosyl)imidazole-4-carboxylate + L-aspartate + ATP = (2S)-2-[5-amino-1-(5-phospho-beta-D-ribosyl)imidazole-4-carboxamido]succinate + ADP + phosphate + 2 H(+)
- PurB, Adenylosuccinate lyase (COG0015; EC 4.3.2.2): A6A10_RS05475 (WP_121121197.1, 455 aa)
  (1) N(6)-(1,2-dicarboxyethyl)-AMP = fumarate + AMP. (2) (2S)-2-[5-amino-1-(5-phospho-beta-D-ribosyl)imidazole-4-carboxamido]succinate = 5-amino-1-(5-phospho-beta-D-ribosyl)imidazole-4-carboxamide + fumarate
- PurH, Phosphoribosylaminoimidazolecarboxamide formyltransferase (AICAR transformylase) (COG0138; EC 2.1.2.3): A6A10_RS06585 (WP_121120776.1, 533 aa)
  (6R)-10-formyltetrahydrofolate + 5-amino-1-(5-phospho-beta-D-ribosyl)imidazole-4-carboxamide = 5-formamido-1-(5-phospho-D-ribosyl)imidazole-4-carboxamide + (6S)-5,6,7,8-tetrahydrofolate
- PurA, Adenylosuccinate synthase (COG0104; EC 6.3.4.4): A6A10_RS02385 (WP_121123468.1, 432 aa)
  IMP + L-aspartate + GTP = N(6)-(1,2-dicarboxyethyl)-AMP + GDP + phosphate + 2 H(+)
- GuaB, IMP dehydrogenase/GMP reductase (COG0516; EC 1.1.1.205): A6A10_RS05335 (WP_121121249.1, 487 aa)
  IMP + NAD(+) + H2O = XMP + NADH + H(+)
- GuaA1, GMP synthase, glutamine amidotransferase domain (COG0518; EC 6.3.5.2): A6A10_RS05355 (WP_121121241.1, 523 aa)
  XMP + L-glutamine + ATP + H2O = GMP + L-glutamate + AMP + diphosphate + 2 H(+)
- GuaA2, GMP synthase, PP-ATPase domain/subunit (COG0519; EC 6.3.5.2): A6A10_RS05355 (WP_121121241.1, 523 aa)
  XMP + L-glutamine + ATP + H2O = GMP + L-glutamate + AMP + diphosphate + 2 H(+)
Not found in this genome: PurS (COG1828), PurP (COG1759), PurO (COG3363)

Pathway or system: Purine biosynthesis.
